L-leucine biosynthesis in Oxalicibacterium faecigallinarum

Class: Amino-acid biosynthesis. Proteins placed by automatic annotation (unreviewed entries).

Sub-pathway: L-leucine from 3-methyl-2-oxobutanoate
Step 1 of 4: 2-isopropylmalate synthase (EC 2.3.3.13). Genes: leuA (GCM10008066_11140, A0A8J3AX39)
  3-methyl-2-oxobutanoate + acetyl-CoA + H2O = (2S)-2-isopropylmalate + CoA + H(+) [RHEA:21524]
Step 2 of 4: 3-isopropylmalate dehydratase (EC 4.2.1.33). Genes: leuC (GCM10008066_02180, A0A8J3ASH3), leuD (GCM10008066_02190, A0A8J3F0K7)
  (2R,3S)-3-isopropylmalate = (2S)-2-isopropylmalate [RHEA:32287]
Step 3 of 4: 3-isopropylmalate dehydrogenase (EC 1.1.1.85). Genes: leuB (GCM10008066_02200, A0A8J3F3W2)
  (2R,3S)-3-isopropylmalate + NAD(+) = 4-methyl-2-oxopentanoate + CO2 + NADH [RHEA:32271]
Step 4 of 4: branched-chain-amino-acid transaminase (EC 2.6.1.42). Genes: ilvE (GCM10008066_14730, A0A8J3AYA0)
  L-isoleucine + 2-oxoglutarate = (S)-3-methyl-2-oxopentanoate + L-glutamate [RHEA:24801]
  L-valine + 2-oxoglutarate = 3-methyl-2-oxobutanoate + L-glutamate [RHEA:24813]
  L-leucine + 2-oxoglutarate = 4-methyl-2-oxopentanoate + L-glutamate [RHEA:18321]
